Galactose metabolism in Chelatococcus asaccharovorans

Class: Carbohydrate metabolism. Proteins placed by automatic annotation (unreviewed entries).

Member: UDP-glucose 4-epimerase (EC 5.1.3.2). Genes: C7450_1182 (A0A2V3U3V7)
  UDP-alpha-D-glucose = UDP-alpha-D-galactose [RHEA:22168]
